# RNA processing > pre-RNA group-I/-II intron splicing > PPR-type RNA splicing factor activities > mitochondrial PPR-type RNA splicing factor activities

Organism: Solanum tuberosum
Source: MapMan bin assignment (Mercator4 v7, UniTato)

RNA processing > pre-RNA group-I/-II intron splicing > PPR-type RNA splicing factor activities > mitochondrial PPR-type RNA splicing factor activities > RNA splicing factor *(OTP43) (1):
- Soltu.DM.03G027670

RNA processing > pre-RNA group-I/-II intron splicing > PPR-type RNA splicing factor activities > mitochondrial PPR-type RNA splicing factor activities > RNA splicing factor *(MISF26) (1):
Soltu.DM.05G021080

RNA processing > pre-RNA group-I/-II intron splicing > PPR-type RNA splicing factor activities > mitochondrial PPR-type RNA splicing factor activities > RNA splicing factor *(MISF68) (1):
Soltu.DM.12G010570

RNA processing > pre-RNA group-I/-II intron splicing > PPR-type RNA splicing factor activities > mitochondrial PPR-type RNA splicing factor activities > RNA splicing factor *(MISF74) (1):
- Soltu.DM.11G021890

RNA processing > pre-RNA group-I/-II intron splicing > PPR-type RNA splicing factor activities > mitochondrial PPR-type RNA splicing factor activities > RNA splicing factor *(RUG3) (2):
- Soltu.DM.07G013760
- Soltu.DM.07G013770

15 > 2 > 1 > 1 > 6 (1):
Soltu.DM.03G035860

RNA processing > pre-RNA group-I/-II intron splicing > PPR-type RNA splicing factor activities > mitochondrial PPR-type RNA splicing factor activities > RNA splicing factor *(MID1) (2):
Soltu.DM.01G029770, Soltu.DM.01G029830

RNA processing > pre-RNA group-I/-II intron splicing > PPR-type RNA splicing factor activities > mitochondrial PPR-type RNA splicing factor activities > RNA splicing factor *(MTL1) (1):
- Soltu.DM.08G022490

RNA processing > pre-RNA group-I/-II intron splicing > PPR-type RNA splicing factor activities > mitochondrial PPR-type RNA splicing factor activities > RNA splicing factor *(SLO3) (1):
Soltu.DM.04G026980

15 > 2 > 1 > 1 > 10 (3):
Soltu.DM.01G007420, Soltu.DM.06G005110, Soltu.DM.08G024880

RNA processing > pre-RNA group-I/-II intron splicing > PPR-type RNA splicing factor activities > mitochondrial PPR-type RNA splicing factor activities > RNA splicing factor *(MISF2) (2):
Soltu.DM.05G010810, Soltu.DM.09G024760

RNA processing > pre-RNA group-I/-II intron splicing > PPR-type RNA splicing factor activities > mitochondrial PPR-type RNA splicing factor activities > RNA splicing factor *(TANG2) (1):
Soltu.DM.04G034800

RNA processing > pre-RNA group-I/-II intron splicing > PPR-type RNA splicing factor activities > mitochondrial PPR-type RNA splicing factor activities > RNA splicing factor *(OTP439) (1):
- Soltu.DM.01G018770

RNA processing > pre-RNA group-I/-II intron splicing > PPR-type RNA splicing factor activities > mitochondrial PPR-type RNA splicing factor activities > RNA splicing factor *(RPF5) (1):
Soltu.DM.07G026290

RNA processing > pre-RNA group-I/-II intron splicing > PPR-type RNA splicing factor activities > mitochondrial PPR-type RNA splicing factor activities > RNA splicing factor *(PPR40) (1):
Soltu.DM.01G020020

RNA processing > pre-RNA group-I/-II intron splicing > PPR-type RNA splicing factor activities > mitochondrial PPR-type RNA splicing factor activities > RNA splicing factor *(RPF7) (5):
Soltu.DM.06G006500 Soltu.DM.10G024100 Soltu.DM.10G024190 Soltu.DM.10G024210 Soltu.DM.10G024220

RNA processing > pre-RNA group-I/-II intron splicing > PPR-type RNA splicing factor activities > mitochondrial PPR-type RNA splicing factor activities > RNA splicing factor *(SOAR) (1):
- Soltu.DM.06G019940

Identifier: 15.2.1.1
Parent bin: RNA processing > pre-RNA group-I/-II intron splicing > PPR-type RNA splicing factor activities
Child terms with annotated genes: RNA processing > pre-RNA group-I/-II intron splicing > PPR-type RNA splicing factor activities > mitochondrial PPR-type RNA splicing factor activities > RNA splicing factor *(OTP43) (1); RNA processing > pre-RNA group-I/-II intron splicing > PPR-type RNA splicing factor activities > mitochondrial PPR-type RNA splicing factor activities > RNA splicing factor *(MISF26) (1); RNA processing > pre-RNA group-I/-II intron splicing > PPR-type RNA splicing factor activities > mitochondrial PPR-type RNA splicing factor activities > RNA splicing factor *(MISF68) (1); RNA processing > pre-RNA group-I/-II intron splicing > PPR-type RNA splicing factor activities > mitochondrial PPR-type RNA splicing factor activities > RNA splicing factor *(MISF74) (1); RNA processing > pre-RNA group-I/-II intron splicing > PPR-type RNA splicing factor activities > mitochondrial PPR-type RNA splicing factor activities > RNA splicing factor *(RUG3) (2); 15 > 2 > 1 > 1 > 6 (1); RNA processing > pre-RNA group-I/-II intron splicing > PPR-type RNA splicing factor activities > mitochondrial PPR-type RNA splicing factor activities > RNA splicing factor *(MID1) (2); RNA processing > pre-RNA group-I/-II intron splicing > PPR-type RNA splicing factor activities > mitochondrial PPR-type RNA splicing factor activities > RNA splicing factor *(MTL1) (1); RNA processing > pre-RNA group-I/-II intron splicing > PPR-type RNA splicing factor activities > mitochondrial PPR-type RNA splicing factor activities > RNA splicing factor *(SLO3) (1); 15 > 2 > 1 > 1 > 10 (3); RNA processing > pre-RNA group-I/-II intron splicing > PPR-type RNA splicing factor activities > mitochondrial PPR-type RNA splicing factor activities > RNA splicing factor *(MISF2) (2); RNA processing > pre-RNA group-I/-II intron splicing > PPR-type RNA splicing factor activities > mitochondrial PPR-type RNA splicing factor activities > RNA splicing factor *(TANG2) (1); RNA processing > pre-RNA group-I/-II intron splicing > PPR-type RNA splicing factor activities > mitochondrial PPR-type RNA splicing factor activities > RNA splicing factor *(OTP439) (1); RNA processing > pre-RNA group-I/-II intron splicing > PPR-type RNA splicing factor activities > mitochondrial PPR-type RNA splicing factor activities > RNA splicing factor *(RPF5) (1); RNA processing > pre-RNA group-I/-II intron splicing > PPR-type RNA splicing factor activities > mitochondrial PPR-type RNA splicing factor activities > RNA splicing factor *(PPR40) (1); RNA processing > pre-RNA group-I/-II intron splicing > PPR-type RNA splicing factor activities > mitochondrial PPR-type RNA splicing factor activities > RNA splicing factor *(RPF7) (5); RNA processing > pre-RNA group-I/-II intron splicing > PPR-type RNA splicing factor activities > mitochondrial PPR-type RNA splicing factor activities > RNA splicing factor *(SOAR) (1)
